Coumarin biosynthesis (via 2-coumarate)

Organism: Eucalyptus grandis
Source: Plant Reactome R-EGR-1119284; GO: coumarin biosynthetic process (GO:0009805)

Inferred computationally, by protein orthology, from the curated rice pathway; names of forms and residue numbers follow that pathway's proteins.

Parent pathway: Secondary metabolism

Steps:

1. coumarinic acid-beta-D-glucoside+H2O->coumarinate+beta-D-glucose
Equation: coumarinic acid-beta-D-glucoside + H2O => coumarinate + beta-D-glucose
Takes place in: cytosol
Catalyst: Homologues of Os3bglu7 - beta-glucosidase (LOC_OS03G49600.1), beta-glucosidase activity (EC 3.2.1.21)
Where:
  coumarinic acid-beta-D-glucoside = 2-(beta-D-glucosyloxy)-cis-cinnamic acid
  coumarinate = 2-(beta-D-glucosyloxy)-cis-cinnamate
  beta-D-glucose = D-glucopyranose
  Homologues of Os3bglu7 - beta-glucosidase (LOC_OS03G49600.1) = any of LOC104422088, LOC104422095

Members (2): LOC104422088, LOC104422095